A KEGG organism pathway
Organism: Actinotignum schaalii (Prokaryotes > Bacteria > Actinomycetota > Actinotignum)
The steps and any description are KEGG's general ones. This genome's genes are matched to them by orthology.

## Reactions
* Cys-Gly => Glycine + L-Cysteine. Cys-Gly + H2O <=> L-Cysteine + Glycine (R00899, EC 3.4.11.2). Catalysed by aminopeptidase N: FB03_00235.
* R-S-Cysteinylglycine => S-Substituted L-cysteine + Glycine. R-S-Cysteinylglycine + H2O <=> S-Substituted L-cysteine + Glycine (R04951, EC 3.4.11.2). Catalysed by aminopeptidase N: FB03_00235.
* NADP+ => NADPH. 6-Phospho-D-gluconate + NADP+ <=> D-Ribulose 5-phosphate + CO2 + NADPH + H+ (R01528, EC 1.1.1.44). Catalysed by 6-phosphogluconate dehydrogenase: FB03_07240.
* NADP+ => NADPH. beta-D-Glucose 6-phosphate + NADP+ <=> D-Glucono-1,5-lactone 6-phosphate + NADPH + H+ (R02736, EC 1.1.1.363, 1.1.1.49). Catalysed by glucose-6-phosphate 1-dehydrogenase: FB03_02060.

The pathway described above: Glutathione metabolism - Actinotignum schaalii
KEGG pathway asg00480
Class: Metabolism > Metabolism of other amino acids
